Organism: Hibiscus syriacus. Proteins placed by automatic annotation (unreviewed entries).

Sub-pathway: UDP-alpha-D-xylose from UDP-alpha-D-glucuronate
Step 1 of 1: UDP-glucuronate decarboxylase (EC 4.1.1.35). Genes: F3Y22_tig00112114pilonHSYRG00218 (A0A6A2X6H0), F3Y22_tig00112491pilonHSYRG00048 (A0A6A2Y999), F3Y22_tig00111388pilonHSYRG00130 (A0A6A2YM99), F3Y22_tig00110652pilonHSYRG00117 (A0A6A3A0J5), F3Y22_tig00003715pilonHSYRG00259 (A0A6A3CQF8)
  UDP-alpha-D-glucuronate + H(+) = UDP-alpha-D-xylose + CO2 [RHEA:23916]

Not placed at a step:
Other members. Genes: F3Y22_tig00112249pilonHSYRG00129 (A0A6A2X2X5), F3Y22_tig00111983pilonHSYRG00131 (A0A6A2XWV4), F3Y22_tig00111311pilonHSYRG00136 (A0A6A2YQF8), F3Y22_tig00111208pilonHSYRG00005 (A0A6A2YVN1), F3Y22_tig00110895pilonHSYRG00667 (A0A6A2ZHS4), F3Y22_tig00110863pilonHSYRG00060 (A0A6A2ZK15), F3Y22_tig00110794pilonHSYRG00160 (A0A6A2ZPE1), F3Y22_tig00110610pilonHSYRG00590 (A0A6A3A2E3), F3Y22_tig00110607pilonHSYRG00040 (A0A6A3A3P3), F3Y22_tig00110576pilonHSYRG00041 (A0A6A3A922), F3Y22_tig00110467pilonHSYRG00042 (A0A6A3AG54), F3Y22_tig00110450pilonHSYRG00804 (A0A6A3AJ78), F3Y22_tig00110257pilonHSYRG00042 (A0A6A3B7R9), F3Y22_tig00110198pilonHSYRG00012 (A0A6A3BFM6), F3Y22_tig00109978pilonHSYRG00018 (A0A6A3BVL7), F3Y22_tig00014862pilonHSYRG00014 (A0A6A3BYU7), F3Y22_tig00002841pilonHSYRG00022 (A0A6A3CQL9), F3Y22_tig00000778pilonHSYRG00278 (A0A6A3D423)

Pathway: UDP-alpha-D-xylose biosynthesis (nucleotide-sugar biosynthesis) in Hibiscus syriacus.
